Pentose phosphate pathway in Roseiflexus sp. RS-1
Subsystem of KBase model GCF_000016665.1, a genome-scale metabolic model of Roseiflexus sp. RS-1. It holds 14 reactions and 15 genes.
The model file names no subsystems; reactions are grouped by the subsystem or pathway that their identifiers have in BiGG, VMH, KEGG or MetaCyc, so a group may be only a fragment of its pathway.

1. beta-D-Glucose:NAD+ 1-oxoreductase (rxn01108_c0), EC 1.1.1.118, 1.1.1.47
   NAD + beta-D-Glucose ⇌ NADH + H+ + Gluconolactone  (cytosol)
   Genes: ROSERS_RS21940
   KEGG R01520

2. beta-D-Glucose:NADP+ 1-oxoreductase (rxn01109_c0), EC 1.1.1.119, 1.1.1.47
   NADP + beta-D-Glucose ⇌ NADPH + H+ + Gluconolactone  (cytosol)
   Genes: ROSERS_RS21940
   KEGG R01521

3. D-Glucono-1,5-lactone lactonohydrolase (rxn01107_c0), EC 3.1.1.17
   H2O + Gluconolactone → H+ + GLCN  (cytosol)
   Genes: ROSERS_RS12905
   KEGG R01519

4. ATP:D-Gluconate 6-phosphotransferase (rxn01275_c0), EC 2.7.1.12
   ATP + GLCN ⇌ ADP + H+ + 6-Phospho-D-gluconate  (cytosol)
   Genes: ROSERS_RS18480
   KEGG R01737

5. 6-Phospho-D-gluconate:NADP+ 2-oxidoreductase (decarboxylating) (rxn01115_c0), EC 1.1.1.351, 1.1.1.44
   NADP + 6-Phospho-D-gluconate → NADPH + CO2 + D-Ribulose5-phosphate  (cytosol)
   Genes: ROSERS_RS22105
   KEGG R01528

6. D-ribose-5-phosphate aldose-ketose-isomerase (rxn00777_c0), EC 5.3.1.6
   ribose-5-phosphate ⇌ D-Ribulose5-phosphate  (cytosol)
   Genes: ROSERS_RS14975
   KEGG R01056

7. D-Ribulose-5-phosphate 3-epimerase (rxn01116_c0), EC 5.1.3.1
   D-Ribulose5-phosphate ⇌ D-Xylulose5-phosphate  (cytosol)
   Genes: ROSERS_RS09210
   KEGG R01529

8. Sedoheptulose-7-phosphate:D-glyceraldehyde-3-phosphate glycolaldehyde transferase (rxn01200_c0), EC 2.2.1.1
   Glyceraldehyde3-phosphate + Sedoheptulose7-phosphate ⇌ ribose-5-phosphate + D-Xylulose5-phosphate  (cytosol)
   Genes: ROSERS_RS23710
   KEGG R01641

9. ATP:D-ribose 5-phosphotransferase (rxn00772_c0), EC 2.7.1.15
   ATP + D-Ribose ⇌ ADP + H+ + ribose-5-phosphate  (cytosol)
   Genes: ROSERS_RS16885
   KEGG R01051

10. ATP:D-ribose-5-phosphate diphosphotransferase (rxn00770_c0), EC 2.7.6.1
   ATP + ribose-5-phosphate ⇌ AMP + H+ + PRPP  (cytosol)
   Genes: ROSERS_RS04990 and ROSERS_RS23310 and ROSERS_RS22620
   KEGG R01049

11. 2-deoxy-D-ribose-5-phosphate acetaldehyde-lyase (D-glyceraldehyde-3-phosphate-forming) (rxn00784_c0), EC 4.1.2.4
   deoxyribose-5-phosphate ⇌ Acetaldehyde + Glyceraldehyde3-phosphate  (cytosol)
   Genes: ROSERS_RS16550 and ROSERS_RS05580
   KEGG R01066

12. sedoheptulose-7-phosphate:D-glyceraldehyde-3-phosphate glyceronetransferase (rxn01333_c0), EC 2.2.1.2
   Glyceraldehyde3-phosphate + Sedoheptulose7-phosphate ⇌ D-fructose-6-phosphate + D-Erythrose4-phosphate  (cytosol)
   Genes: ROSERS_RS23715
   KEGG R08575

13. Deoxyribokinase (rxn01987_c0), EC 2.7.1.15
   ADP + H+ + deoxyribose-5-phosphate ⇌ ATP + Thyminose  (cytosol)
   Genes: ROSERS_RS16885
   KEGG R02750

14. beta-D-Glucose-6-phosphate:NADP+ 1-oxoreductase (rxn01975_c0), EC 1.1.1.49
   NADP + beta-D-Glucose 6-phosphate ⇌ NADPH + H+ + 6-phospho-D-glucono-1-5-lactone  (cytosol)
   Genes: ROSERS_RS13220
   KEGG R02736